One subsystem of EMBL GEMs Balneola vulgaris DSM 17893, a genome-scale metabolic model of Balneola vulgaris DSM 17893: 4 reactions and 3 genes.
The model file names no subsystems; reactions are grouped by the subsystem or pathway that their identifiers have in BiGG, VMH, KEGG or MetaCyc, so a group may be only a fragment of its pathway.

- Cytosine + Alpha-D-Ribose 1-phosphate -> Cytidine + Phosphate in the cytosol. Pyrimidine-nucleoside phosphorylase (cytosine) (EC 2.4.2.2), encoded by WP_018127775.1.
- Cytidine + ITP -> CMP + H+ + IDP in the cytosol. ITP:cytidine 5'-phosphotransferase (EC 2.7.1.48), encoded by WP_018127837.1.
- H+ + IDP + Phosphoenolpyruvate -> ITP + Pyruvate in the cytosol. Pyruvate kinase(5) (EC 2.7.1.40), encoded by WP_018126978.1.
- ITP + Uridine -> H+ + IDP + UMP in the cytosol. Uridine kinase (ITP:Uridine) (EC 2.7.1.48), encoded by WP_018127837.1.

Subsystem: Pyrimidine metabolism